Arg/N-end rule pathway (eukaryotic) in Chlorella ohadii
Subsystem of Chlorella Ohadii GEM (fayazsoleymani/c_ohadii_GEM), a genome-scale metabolic model of Chlorella ohadii. It holds 10 reactions and 7 genes.
The model file names no subsystems; reactions are grouped by the subsystem or pathway that their identifiers have in BiGG, VMH, KEGG or MetaCyc, so a group may be only a fragment of its pathway.

1. arginyl-tRNA--protein transferase (RXN-17889), EC 2.3.2.8
   Charged-ARG-tRNAs + Proteins-With-N-Terminal-Asp → ARG-tRNAs + L-arginyl-L-aspartyl-Peptides + H+  (cytoplasm)
   Genes: KAI7844474.1

2. arginyl-tRNA--protein transferase (RXN-17891), EC 2.3.2.8
   Charged-ARG-tRNAs + N-terminal-L-cysteine-sulfonate → ARG-tRNAs + L-arginyl-3-sulfo-L-alaninyl-Peptides + H+  (cytoplasm)
   Genes: KAI7844474.1

3. methionine aminopeptidase (RXN-17874), EC 3.4.11.18
   L-methionyl-L-cysteinyl-Protein + H2O → N-terminal-L-cysteine + L-methionine  (cytoplasm)
   Genes: KAI7837907.1 or KAI7839261.1 or KAI7844286.1

4. N-terminal methionine Nalpha-acetyltransferase (RXN-17850), EC 2.3.1.254
   acetyl-CoA + L-methionyl-L-asparaginyl-Protein → CoA + N-Ac-L-methionyl-L-asparaginyl-Protein + H+  (cytoplasm)
   Genes: KAI7837691.1

5. Nalpha-acetyl-L-methionine-peptidase (RXN-17892), EC 3.4.19.1
   N-Ac-L-methionyl-L-asparaginyl-Protein [cytoplasm] + H2O [cytoplasm] + 5.04156e-06 prot_KAI7837968.1 [0] → N-acetyl-L-methionine [cytoplasm] + N-terminal-asparagine [cytoplasm]
   Genes: KAI7837068.1

6. arginyl-tRNA--protein transferase (RXN-17890), EC 2.3.2.8
   Charged-ARG-tRNAs + N-terminal-L-cysteine-sulfinate → ARG-tRNAs + L-arginyl-3-sulfino-L-alaninyl-Peptides + H+  (cytoplasm)
   Genes: KAI7844474.1

7. N-terminal methionine Nalpha-acetyltransferase (RXN-17851), EC 2.3.1.254
   acetyl-CoA + L-methionyl-L-glutaminyl-Protein → CoA + N-Ac-L-methionyl-L-glutaminyl-Protein + H+  (cytoplasm)
   Genes: KAI7837691.1

8. Nalpha-acetyl-L-methionine-peptidase (RXN-17893), EC 3.4.19.1
   N-Ac-L-methionyl-L-glutaminyl-Protein + H2O → N-acetyl-L-methionine + L-Glutaminyl-Peptides  (cytoplasm)
   Genes: KAI7837068.1

9. protein N-terminal glutamine amidohydrolase (RXN-17879), EC 3.5.1.122
   L-Glutaminyl-Peptides + H2O → ammonium + L-Glutamyl-Peptides  (cytoplasm)
   Genes: KAI7844329.1

10. arginyl-tRNA--protein transferase (RXN-17888), EC 2.3.2.8
   Charged-ARG-tRNAs + L-Glutamyl-Peptides → ARG-tRNAs + L-arginyl-L-Glutamyl-Peptides + H+  (cytoplasm)
   Genes: KAI7844474.1

Genes: KAI7844474.1, KAI7837907.1, KAI7839261.1, KAI7844286.1, KAI7837691.1, KAI7844329.1, KAI7837068.1